Chorismate biosynthesis in Limnochorda pilosa

Class: Metabolic intermediate biosynthesis. Proteins placed by automatic annotation (unreviewed entries).

Sub-pathway: chorismate from D-erythrose 4-phosphate and phosphoenolpyruvate
Step 2 of 7: 3-dehydroquinate synthase (EC 4.2.3.4); shikimate kinase (EC 2.7.1.71). Genes: aroK (LIP_2611, A0A0K2SMV2)
  7-phospho-2-dehydro-3-deoxy-D-arabino-heptonate = 3-dehydroquinate + phosphate [RHEA:21968]
  shikimate + ATP = 3-phosphoshikimate + ADP + H(+) [RHEA:13121]
Step 3 of 7: 3-dehydroquinate dehydratase (EC 4.2.1.10). Genes: aroQ (LIP_1926, A0A0K2SL94)
  3-dehydroquinate = 3-dehydroshikimate + H2O [RHEA:21096]
Step 4 of 7: shikimate dehydrogenase (NADP(+)) (EC 1.1.1.25). Genes: aroE (LIP_3623, A0A0K2SQQ0)
  shikimate + NADP(+) = 3-dehydroshikimate + NADPH + H(+) [RHEA:17737]
Step 6 of 7: 3-phosphoshikimate 1-carboxyvinyltransferase (EC 2.5.1.19). Genes: aroA (LIP_0337, A0A0K2SHB1), aroA (LIP_2362, A0A0K2SM61)
  3-phosphoshikimate + phosphoenolpyruvate = 5-O-(1-carboxyvinyl)-3-phosphoshikimate + phosphate [RHEA:21256]
Step 7 of 7: chorismate synthase (EC 4.2.3.5). Genes: aroC (LIP_2612, A0A0K2SN63)
  5-O-(1-carboxyvinyl)-3-phosphoshikimate = chorismate + phosphate [RHEA:21020]
